Isoleucine, leucine, valine biosynthesis in Boseaceae bacterium BT-24-1

Genome GCA_025846845.1 (Alphaproteobacteria); 11 of 11 orthologous groups present.

- IlvA, Threonine deaminase (COG1171; EC 4.3.1.19): OIU35_00790 (MCV9934887.1, 342 aa), OIU35_04005 (MCV9935518.1, 398 aa), OIU35_07265 (MCV9936160.1, 312 aa), OIU35_08850 (MCV9936472.1, 317 aa), OIU35_12740 (MCV9937226.1, 325 aa), OIU35_14280 (MCV9937518.1, 322 aa), OIU35_16840 (MCV9938024.1, 332 aa), OIU35_22695 (MCV9939168.1, 414 aa), OIU35_26110 (MCV9939843.1, 322 aa), OIU35_28865 (MCV9940383.1, 310 aa)
- IlvB, Acetolactate synthase large subunit (COG0028; EC 2.2.1.6): OIU35_01325 (MCV9934993.1, 578 aa), OIU35_06095 (MCV9935927.1, 587 aa), OIU35_11195 (MCV9936928.1, 552 aa), OIU35_13200 (MCV9937312.1, 566 aa), OIU35_14495 (MCV9937561.1, 518 aa), OIU35_14810 (MCV9937623.1, 557 aa), OIU35_15345 (MCV9937727.1, 595 aa), OIU35_18295 (MCV9938305.1, 577 aa), OIU35_18890 (MCV9938421.1, 557 aa), OIU35_21140 (MCV9938860.1, 549 aa), OIU35_24180 (MCV9939460.1, 557 aa), OIU35_29255 (MCV9940457.1, 551 aa), OIU35_30655 (MCV9940731.1, 502 aa)
- IlvH, Acetolactate synthase small subunit (COG0440; EC 2.2.1.6): OIU35_06110 (MCV9935930.1, 178 aa)
- IlvC, Ketol-acid reductoisomerase (COG0059; EC 1.1.1.86): OIU35_06155 (MCV9935939.1, 339 aa)
- IlvD, Dihydroxyacid dehydratase (COG0129; EC 4.2.1.9): OIU35_00070 (MCV9934745.1, 576 aa), OIU35_08370 (MCV9936377.1, 567 aa), OIU35_09695 (MCV9936636.1, 611 aa), OIU35_10445 (MCV9936782.1, 578 aa), OIU35_11530 (MCV9936994.1, 576 aa), OIU35_23400 (MCV9939309.1, 574 aa), OIU35_32985 (MCV9941188.1, 613 aa)
- LeuA, Isopropylmalate synthase (COG0119; EC 2.3.3.13): OIU35_01815 (MCV9935089.1, 291 aa), OIU35_06270 (MCV9935962.1, 520 aa), OIU35_19170 (MCV9938472.1, 585 aa), OIU35_21070 (MCV9938846.1, 307 aa), OIU35_21630 (MCV9938957.1, 555 aa)
- LeuC, 3-isopropylmalate dehydratase large subunit (COG0065; EC 4.2.1.33): OIU35_12195 (MCV9937127.1, 94 aa), OIU35_26895 (MCV9939997.1, 472 aa)
- LeuD, 3-isopropylmalate dehydratase small subunit (COG0066; EC 4.2.1.33): OIU35_26875 (MCV9939993.1, 200 aa)
- IlvE, Branched-chain amino acid aminotransferase (COG0115; EC 2.6.1.42): OIU35_04890 (MCV9935691.1, 296 aa), OIU35_07325 (MCV9936172.1, 610 aa), OIU35_20480 (MCV9938730.1, 285 aa), OIU35_25500 (MCV9939722.1, 288 aa)
- AspB, Alanine aminotransferase (COG0436; EC 2.6.1.2): OIU35_00995 (MCV9934928.1, 396 aa), OIU35_04240 (MCV9935563.1, 406 aa), OIU35_07830 (MCV9936270.1, 369 aa), OIU35_09690 (MCV9936635.1, 394 aa), OIU35_12735 (MCV9937225.1, 439 aa), OIU35_17050 (MCV9938066.1, 381 aa), OIU35_21175 (MCV9938867.1, 406 aa), OIU35_25820 (MCV9939785.1, 394 aa), OIU35_27045 (MCV9940027.1, 400 aa), OIU35_27330 (MCV9940084.1, 531 aa), OIU35_33095 (MCV9941207.1, 396 aa)
- TyrB, Aromatic amino acid transferase (COG1448; EC 2.6.1.57): OIU35_24185 (MCV9939461.1, 389 aa)
